Organism: Zea mays Ki3
Source: MaizeGDB_E2P2_Ki3 E2P2 pathway table (computationally predicted pathway/genome database)

Reactions in order:
1. 4-coumarate + coenzyme A + ATP => (E)-4-coumaroyl-CoA + AMP + diphosphate (EC 6.2.1.12)
   enzyme: 4-coumarate--CoA ligase, encoded by Zm00029ab002780, Zm00029ab004650, Zm00029ab041990, Zm00029ab053200, Zm00029ab184510, Zm00029ab194600, Zm00029ab242200, Zm00029ab312860, Zm00029ab406010, Zm00029ab420650
2. 3 H+ + (E)-4-coumaroyl-CoA + 3 malonyl-CoA => naringenin chalcone + 3 CO2 + 4 coenzyme A (EC 2.3.1.74)
   enzyme: chalcone synthase, encoded by Zm00029ab047180, Zm00029ab116740, Zm00029ab204980, Zm00029ab206910, Zm00029ab228990
3. naringenin chalcone => (2S)-naringenin (EC 5.5.1.6)
   enzyme: chalcone isomerase, encoded by Zm00029ab064230, Zm00029ab110610, Zm00029ab169740, Zm00029ab219220, Zm00029ab268280, Zm00029ab389570
4. (2S)-naringenin + a reduced [NADPH-hemoprotein reductase] + dioxygen => 2-hydroxynaringenin + an oxidized [NADPH-hemoprotein reductase] + H2O + H+ (EC 1.14.14.162)
   no enzyme is linked to this step in the database
5. 2-hydroxynaringenin <=> dibenzoylmethane (spontaneous)
6. UDP-α-D-glucose + dibenzoylmethane => 3-C-glucosyl-2,4,4',6-tetrahydroxydibenzoylmethane + UDP + H+ (EC 2.4.1.360)
   no enzyme is linked to this step in the database
7. UDP-α-D-glucose + 3-C-glucosyl-2,4,4',6-tetrahydroxydibenzoylmethane => 3,5-di-C-glucosyl-2,4,4',6-tetrahydroxydibenzoylmethane + UDP + H+ (EC 2.4.1.-)
   no enzyme is linked to this step in the database
8. 3,5-di-C-glucosyl-2,4,4',6-tetrahydroxydibenzoylmethane => vicenin-2 + H2O (EC 4.2.1.M14)
   no enzyme is linked to this step in the database
9. 3-C-glucosyl-2,4,4',6-tetrahydroxydibenzoylmethane => vitexin + H2O (EC 4.2.1.M14)
   no enzyme is linked to this step in the database
   follows step 6
10. 3-C-glucosyl-2,4,4',6-tetrahydroxydibenzoylmethane => isovitexin + H2O (EC 4.2.1.M14)
   no enzyme is linked to this step in the database
   follows step 6
11. 3-C-glucosyl-2,4,4',6-tetrahydroxydibenzoylmethane <=> 6-C-glucosyl-2-hydroxynaringenin (spontaneous)
   follows step 6
12. (E)-4-coumaroyl-CoA + NADPH + H+ => dihydro-4-coumaroyl-CoA + NADP+ (EC 1.3.1.117)
   no enzyme is linked to this step in the database
   follows step 1
13. dihydro-4-coumaroyl-CoA + 3 malonyl-CoA + 3 H+ => phloretin + 4 coenzyme A + 3 CO2 (EC 2.3.1.74)
   enzyme: chalcone synthase, encoded by Zm00029ab047180, Zm00029ab116740, Zm00029ab204980, Zm00029ab206910, Zm00029ab228990
14. UDP-α-D-glucose + phloretin => nothofagin + UDP + H+ (EC 2.4.1.360)
   no enzyme is linked to this step in the database
15. UDP-α-D-glucose + nothofagin => 3',5'-di-C-glucosylphloretin + UDP + H+ (EC 2.4.1.-)
   no enzyme is linked to this step in the database

Genes (21): Zm00029ab002780, Zm00029ab004650, Zm00029ab041990, Zm00029ab053200, Zm00029ab184510, Zm00029ab194600, Zm00029ab242200, Zm00029ab312860, Zm00029ab406010, Zm00029ab420650, Zm00029ab047180, Zm00029ab116740, Zm00029ab204980, Zm00029ab206910, Zm00029ab228990, Zm00029ab064230, Zm00029ab110610, Zm00029ab169740, Zm00029ab219220, Zm00029ab268280, Zm00029ab389570

Pathway name: flavonoid di-C-glucosylation

Identifier: PWY-7897
Pathway class: Flavonoid Biosynthesis
Expected taxonomic range: Magnoliopsida
Expected taxonomic range: Magnoliopsida
References: PMID 28370711, 26462718

Summary (from the reference record of this pathway):
General Background Most flavonoid glycosides are O-glycosides, in which the sugar is linked to the flavonoid skeleton by an oxygen atom. In C-glycossylated flavonoids the anomeric carbon of the sugar is directly bound to an aromatic ring carbon through a C-C bond [PMID 17404902, 16305533]. Unlike the O-glycosidic bonds, C-glycosidic bonds are resistant to acid hydrolysis and glycosidase cleavage, and thus exhibit different properties from other glycosides [PMID 26462718]. C-glycosylated compounds occur in many plants, including species of bryophytes, pteridophytes, gymnosperms, and angiosperms. In addition, C-glycosides of flavonoids have been found in many plants. For example, citrus plants contain a large amount of C-glycosylflavonoids in their fruits and leaves, including both mono- and di-C-glucosides [PMID 11397442, 17960080]. C-glycosylated flavonoids are known to have medicinal properties, including antioxidant, antitumor, hepatoprotective, antidiabetic, and anti-inflammatory activities, indicating the potential health benefits of these compounds [PMID 26462718]. About This Pathway The enzymes that form the C-C bond of C-glycosylated compounds are known as C-glycosyltransferases (CGTs). Several CGT genes were identified from citrus trees, including Citrus clementina (clementine), Citrus hanaju, Citrus japonica (Kumquat), Citrus sinensis (navel orange), Citrus trifoliata (trifoliate orange), and Citrus unshiu (satsuma mandarin). The enzymes were more than 95% identical to each other, and 48% and 44% identical to the enzymes from rice and buckwheat, respectively [PMID 28370711]. The genes from Citrus japonica and Citrus unshiu were recombinantly expressed and purified and their activity was studied in detail. Both enzymes could act on the open-circular form of the flavanone 2-hydroxynaringenin. While the product of this glycosylation can undergo dehydration to form vitexin and isovitexin (probably due to the activity of an uncharacterized enzyme), it could also be C-glucosylated again. The second glycosylation also requires the open circular form of the substrate, as the enzyme does not act on vitexin and isovitexin. The product of this second glucosylation can also undergo dehydration, forming vicenin-2. The results indicate that the citrus CGT is able to catalyze both the first C-glucosylation and the successive second C-glucosylation of flavonoids [PMID 28370711]. In addition to its activity against the open circular forms of 2-hydroxyflavanones such as 2-hydroxynaringenin and 2,5,7-trihydroxyflavanone, the enzyme was also active against flavonoids having 2',4',6'-trihydroxyacetophenone-like structures such as phloretin, 2,4,6-trihydroxybenzophenone, 2',4',6'-trihydroxyacetophenone, 2,4,6-trihydroxybenzaldehyde, and maclurin, although with 2',4',6'-trihydroxyacetophenone, 2,4,6-trihydroxybenzaldehyde, and maclurin the enzyme formed only mono-C-glucosides. UDP-xylose could be used as an alternative sugar donor [PMID 28370711]. The enzyme did not act on compounds without the 2',4',6'-trihydroxyacetophenone structure, such as (2S)-naringenin, apigenin, quercetin, isoliquiritigenin, n-propyl gallate, and 2,4'-dihydroxyacetophenone [PMID 28370711].
